MapMan bin: Protein homeostasis > ubiquitin-proteasome system > ubiquitin-fold protein deconjugation > SUMO deconjugation
Species: Triticum aestivum
Database: MapMan bin assignment (PLAZA 5.0)
Identifier: 19.2.3.2
Parent bin: Protein homeostasis > ubiquitin-proteasome system > ubiquitin-fold protein deconjugation
Child terms with annotated genes: Protein homeostasis > ubiquitin-proteasome system > ubiquitin-fold protein deconjugation > SUMO deconjugation > protease (ELS) (9); Protein homeostasis > ubiquitin-proteasome system > ubiquitin-fold protein deconjugation > SUMO deconjugation > protease (SPF) (3); Protein homeostasis > ubiquitin-proteasome system > ubiquitin-fold protein deconjugation > SUMO deconjugation > protease (OTS) (9); Protein homeostasis > ubiquitin-proteasome system > ubiquitin-fold protein deconjugation > SUMO deconjugation > protease (FUG) (7); Protein homeostasis > ubiquitin-proteasome system > ubiquitin-fold protein deconjugation > SUMO deconjugation > peptidase (DeSI) (5)

Protein homeostasis > ubiquitin-proteasome system > ubiquitin-fold protein deconjugation > SUMO deconjugation > protease (ELS) (9):
- LOC123040671 (ubiquitin-like-specific protease 1A)
- LOC123051603 (putative ubiquitin-like-specific protease 1B)
- LOC123061154 (ubiquitin-like-specific protease ESD4)
- LOC123069775 (ubiquitin-like-specific protease ESD4)
- LOC123078232 (ubiquitin-like-specific protease ESD4)
- LOC123085970 (putative ubiquitin-like-specific protease 1B)
- LOC123091985 (ubiquitin-like-specific protease ESD4)
- LOC123097505 (putative ubiquitin-like-specific protease 1B)
- LOC123187538 (putative ubiquitin-like-specific protease 1B)

Protein homeostasis > ubiquitin-proteasome system > ubiquitin-fold protein deconjugation > SUMO deconjugation > protease (SPF) (3):
LOC123114153 LOC123087774 LOC123123649

Protein homeostasis > ubiquitin-proteasome system > ubiquitin-fold protein deconjugation > SUMO deconjugation > protease (OTS) (9):
- LOC123061973 (ubiquitin-like-specific protease 1D)
- LOC123070671 (ubiquitin-like-specific protease 1C)
- LOC123079084 (ubiquitin-like-specific protease 1D)
- LOC123102265 (uncharacterized LOC123102265)
- LOC123110476 (probable ubiquitin-like-specific protease 2A)
- LOC123163124 (ubiquitin-like-specific protease 1D)
- TraesCS5D03G0156800
- TraesCS7A03G0539500
- TraesCS7D03G0516400

Protein homeostasis > ubiquitin-proteasome system > ubiquitin-fold protein deconjugation > SUMO deconjugation > protease (FUG) (7):
TraesCS3B03G1323200, TraesCS3D03G1059500, TraesCS4D03G0205500, LOC123086546, LOC123091383, TraesCS3B03G1322400, TraesCS3A03G1137300

Protein homeostasis > ubiquitin-proteasome system > ubiquitin-fold protein deconjugation > SUMO deconjugation > peptidase (DeSI) (5):
- LOC123121032 (uncharacterized protein KIAA0754)
- LOC123128941 (desumoylating isopeptidase 1)
- LOC123181013 (uncharacterized protein KIAA0754)
- LOC123045220 (uncharacterized LOC123045220)
- LOC123146103 (desumoylating isopeptidase 1)
